Alpha-ribazole biosynthesis in Caballeronia choica

Class: Nucleoside biosynthesis. Proteins placed by automatic annotation (unreviewed entries).

Sub-pathway: alpha-ribazole from 5,6-dimethylbenzimidazole
Step 1 of 2: nicotinate-nucleotide--dimethylbenzimidazole phosphoribosyltransferase (EC 2.4.2.21). Genes: cobT (AWB68_01646, A0A158H1C0)
  5,6-dimethylbenzimidazole + nicotinate beta-D-ribonucleotide = alpha-ribazole 5'-phosphate + nicotinate + H(+) [RHEA:11196]
